# SELENOS
Organism: Homo sapiens

Predicted complexes listed under this subunit:
1. EREG, ERGIC1, SELENOS [hu.MAP3]
2. ERGIC1, SELENOS [hu.MAP, hu.MAP2]
3. PTOV1, ERGIC1, SELENOS, KLHDC2 [hu.MAP2]
4. ACADL, AFAP1L1, SELENOS, KLHDC2 [hu.MAP3]
5. HIVEP1, ACADL, AFAP1L1, SELENOS, KLHDC2 [hu.MAP3]
6. HSD17B1, AFAP1L1, FEZ1, SELENOS, KLHDC2 [hu.MAP3]
7. PTOV1, RNF169, ERGIC1, SELENOS, FAIM, KLHDC2 [hu.MAP2]
8. HIVEP1, ACADL, PTOV1, AFAP1L1, SELENOS, KLHDC2 [hu.MAP3]
9. SCN4A, SCN7A, FZD5, XIRP1, SELENOS, FZD1, SCN8A [hu.MAP3]
10. GCNT3, HSD17B1, HIVEP1, ACADL, AFAP1L1, SELENOS, KLHDC2 [hu.MAP3]
11. SCN4A, SCN7A, FZD5, XIRP1, SELENOS, FZD8, UTS2R, FZD1, SCN8A [hu.MAP3]